Peptidoglycan biosynthesis in Nocardioides agri

Class: Cell wall biogenesis. Proteins placed by automatic annotation (unreviewed entries).

Member: D-alanine--D-alanine ligase (EC 6.3.2.4). Genes: ddl (GON03_02190, A0A6L6XM48), ddl (GON03_04145, A0A6L6XMR9)
  2 D-alanine + ATP = D-alanyl-D-alanine + ADP + phosphate + H(+) [RHEA:11224]
Member: UDP-N-acetylmuramate dehydrogenase (EC 1.3.1.98). Genes: murB (GON03_15360, A0A6L6XUW8)
  UDP-N-acetyl-alpha-D-muramate + NADP(+) = UDP-N-acetyl-3-O-(1-carboxyvinyl)-alpha-D-glucosamine + NADPH + H(+) [RHEA:12248]
Member: glutamate racemase (EC 5.1.1.3). Genes: murI (GON03_17940, A0A6L6XV46)
  L-glutamate = D-glutamate [RHEA:12813]
Member: UDP-N-acetylmuramoyl-L-alanine--D-glutamate ligase (EC 6.3.2.9). Genes: murD (GON03_20035, A0A6L6XYJ9)
  UDP-N-acetyl-alpha-D-muramoyl-L-alanine + D-glutamate + ATP = UDP-N-acetyl-alpha-D-muramoyl-L-alanyl-D-glutamate + ADP + phosphate + H(+) [RHEA:16429]
Member: UDP-N-acetylmuramate--L-alanine ligase (EC 6.3.2.8). Genes: murC (GON03_20050, A0A6L6XWB2)
  UDP-N-acetyl-alpha-D-muramate + L-alanine + ATP = UDP-N-acetyl-alpha-D-muramoyl-L-alanine + ADP + phosphate + H(+) [RHEA:23372]
Member: UDP-N-acetylmuramoyl-L-alanyl-D-glutamate--2,6-diaminopimelate ligase (EC 6.3.2.13). Genes: murE (GON03_20020, A0A6L6XXQ1)
  UDP-N-acetyl-alpha-D-muramoyl-L-alanyl-D-glutamate + meso-2,6-diaminopimelate + ATP = UDP-N-acetyl-alpha-D-muramoyl-L-alanyl-gamma-D-glutamyl-meso-2,6-diaminopimelate + ADP + phosphate + H(+) [RHEA:23676]
Member: UDP-N-acetylmuramoyl-tripeptide--D-alanyl-D-alanine ligase (EC 6.3.2.10). Genes: murF (GON03_20025, A0A6L6XVS5)
  D-alanyl-D-alanine + UDP-N-acetyl-alpha-D-muramoyl-L-alanyl-gamma-D-glutamyl-meso-2,6-diaminopimelate + ATP = UDP-N-acetyl-alpha-D-muramoyl-L-alanyl-gamma-D-glutamyl-meso-2,6-diaminopimeloyl-D-alanyl-D-alanine + ADP + phosphate + H(+) [RHEA:28374]
Member: phospho-N-acetylmuramoyl-pentapeptide-transferase (EC 2.7.8.13). Genes: mraY (GON03_20030, A0A6L6Y1M4)
  UDP-N-acetyl-alpha-D-muramoyl-L-alanyl-gamma-D-glutamyl-meso-2,6-diaminopimeloyl-D-alanyl-D-alanine + di-trans,octa-cis-undecaprenyl phosphate = di-trans,octa-cis-undecaprenyl diphospho-N-acetyl-alpha-D-muramoyl-L-alanyl-D-glutamyl-meso-2,6-diaminopimeloyl-D-alanyl-D-alanine + UMP [RHEA:28386]
Member: undecaprenyldiphospho-muramoylpentapeptide beta-N-acetylglucosaminyltransferase (EC 2.4.1.227). Genes: murG (GON03_20045, A0A6L6XWP6)
  di-trans,octa-cis-undecaprenyl diphospho-N-acetyl-alpha-D-muramoyl-L-alanyl-D-glutamyl-meso-2,6-diaminopimeloyl-D-alanyl-D-alanine + UDP-N-acetyl-alpha-D-glucosamine = di-trans,octa-cis-undecaprenyl diphospho-[N-acetyl-alpha-D-glucosaminyl-(1->4)]-N-acetyl-alpha-D-muramoyl-L-alanyl-D-glutamyl-meso-2,6-diaminopimeloyl-D-alanyl-D-alanine + UDP + H(+) [RHEA:31227]
Other members. Genes: GON03_06270 (A0A6L6XN92), GON03_20865 (A0A6L6XWQ4), GON03_19680 (A0A6L6XYD5)
